Malonyl-CoA biosynthesis in Nitrosomonas cryotolerans ATCC 49181

Class: Lipid metabolism. Proteins placed by automatic annotation (unreviewed entries).

Sub-pathway: malonyl-CoA from acetyl-CoA
Step 1 of 1: biotin carboxylase (EC 6.3.4.14). Genes: SAMN02743940_1689 (A0A1N6IB34)
  N(6)-biotinyl-L-lysyl-[protein] + hydrogencarbonate + ATP = N(6)-carboxybiotinyl-L-lysyl-[protein] + ADP + phosphate + H(+) [RHEA:13501]
Step 1 of 1: acetyl-CoA carboxytransferase (EC 2.1.3.15). Genes: accA (SAMN02743940_1073, A0A1N6H8F9), accD (SAMN02743940_1777, A0A1N6IFP0)
  N(6)-carboxybiotinyl-L-lysyl-[protein] + acetyl-CoA = N(6)-biotinyl-L-lysyl-[protein] + malonyl-CoA [RHEA:54728]
